L-tyrosine biosynthesis in Pseudothermotoga thermarum DSM 5069

Class: Amino-acid biosynthesis. Proteins placed by automatic annotation (unreviewed entries).

Sub-pathway: (4-hydroxyphenyl)pyruvate from prephenate (NAD(+) route)
Step 1 of 1: prephenate dehydrogenase (EC 1.3.1.12). Genes: Theth_0487 (F7YWY7)
  prephenate + NAD(+) = 3-(4-hydroxyphenyl)pyruvate + CO2 + NADH [RHEA:13869]
